Organism: Homo sapiens
Evidence: text mining, prediction, high-throughput screens or automatic expansion of pathway diagrams; not curated as such by hand

Text-mined or predicted regulation:
1. Transcription factors without a cited paper, each regulates transcription of [this gene product]: CEBPA, FOS, FOXA1, GATA3, HNF4A, PRDM14, TFAP2C [PAZAR, DoRothEA confidence D]; CTCF [ARACNe-GTEx, PAZAR, DoRothEA confidence D]

Target: FAM161B
Identifier: Q96MY7
Protein name: Protein FAM161B